Toll and Imd signaling pathway - Takifugu flavidus (sansaifugu)
KEGG pathway tfs04624
Organism: Takifugu flavidus (sansaifugu) (Eukaryotes > Animals > Fishes > other Teleostei)
Derived from the reference map by orthology, which does not show that the pathway is active here.
Class: Organismal Systems > Immune system

Interactions and regulation (reference wiring, genes placed by orthology)
Key: -> activation, -| inhibition, => induced expression, =| repressed expression, --- binding, -+- dissociation, ..> indirect effect, -/- lost interaction, ... state change.
irak4 --- myd88; irak1
irak1 -> nfkbiab/130516078 [NFKBIA] (phosphorylation)
nfkbiab/130516078 [NFKBIA] --- rel
fbxw11a -> nfkbiab/130516078 [NFKBIA] (ubiquitination)
duox -> Hydrogen peroxide
mapk11 group (mapk11, mapk12b, mapk14b, mapk14a, mapk13, mapk12a) -> atf2 (phosphorylation)
ube2d4 group (ube2d4, ube2d2, 130513328 [UBE2D], 130531496 [UBE2D], 130533448 [UBE2D]) --- ube2v2; birc2
ube2v2 --- ube2nb/ube2na
birc2 --- ube2nb/ube2na
birc2 --- casp10/casp8/130539051 [CASP8] (ubiquitination)
casp10/casp8/130539051 [CASP8] --- fadd
map3k7 -> map2k7 (phosphorylation)
map3k7 --- tab2
map2k7 -> mapk10 group (mapk10, mapk8b, mapk9, mapk8a) (phosphorylation)
ikbkb -> nfkb1 (phosphorylation)
faf1 -| nfkb1

Genes
pglyrp2 (130526953): peptidoglycan recognition protein [K01446]
pglyrp5 (130535070): peptidoglycan recognition protein [K01446]
fadd (130521667): FAS-associated death domain protein [K02373]
nfkb1 (130531446): nuclear factor NF-kappa-B p105 subunit isoform X1 [K02580]
fbxw11a (130531069): F-box and WD repeat domain-containing 11-A isoform X1 [K03362]
casp10 (130532805): caspase-8 [K04398; EC 3.4.22.61]
casp8 (130539047): caspase-8 [K04398; EC 3.4.22.61]
130539051: caspase-8-like [K04398; EC 3.4.22.61]
tab2 (130515883): TAK1-binding protein 2 [K04404]
map3k7 (130516097): mitogen-activated protein kinase kinase kinase 7 isoform X1 [K04427; EC 2.7.11.25]
map3k4 (130533310): mitogen-activated protein kinase kinase kinase 4 isoform X1 [K04428; EC 2.7.11.25]
map2k7 (130527894): dual specificity mitogen-activated protein kinase kinase 7 isoform X1 [K04431; EC 2.7.12.2]
mapk10 (130516989): mitogen-activated protein kinase 10 isoform X1 [K04440; EC 2.7.11.24]
mapk8b (130524200): mitogen-activated protein kinase 8 isoform X1 [K04440; EC 2.7.11.24]
mapk9 (130530888): mitogen-activated protein kinase 9 [K04440; EC 2.7.11.24]
mapk8a (130533690): mitogen-activated protein kinase 8 isoform X1 [K04440; EC 2.7.11.24]
mapk11 (130519333): mitogen-activated protein kinase 11 [K04441; EC 2.7.11.24]
mapk12b (130519335): mitogen-activated protein kinase 12b isoform X1 [K04441; EC 2.7.11.24]
mapk14b (130524101): mitogen-activated protein kinase 14B isoform X1 [K04441; EC 2.7.11.24]
mapk14a (130529426): mitogen-activated protein kinase 14A isoform X1 [K04441; EC 2.7.11.24]
mapk13 (130529715): mitogen-activated protein kinase 13 [K04441; EC 2.7.11.24]
mapk12a (130535941): mitogen-activated protein kinase 12 [K04441; EC 2.7.11.24]
june (130517429): junE proto-oncogene, AP-1 transcription factor subunit [K04448]
jun (130529159): transcription factor AP-1 [K04448]
130538932: transcription factor Jun-like [K04448]
atf2 (130524512): cyclic AMP-dependent transcription factor ATF-2 isoform X1 [K04450]
myd88 (130514275): myeloid differentiation primary response protein MyD88 [K04729]
irak1 (130530296): interleukin-1 receptor-associated kinase 1 isoform X1 [K04730; EC 2.7.11.1]
irak4 (130536083): interleukin-1 receptor-associated kinase 4 isoform X1 [K04733; EC 2.7.11.1]
nfkbiab (130513098): nuclear factor of kappa light polypeptide gene enhancer in B-cells inhibitor, alpha b [K04734]
130516078: NF-kappa-B inhibitor alpha-like [K04734]
130513328: ubiquitin-conjugating enzyme E2-17 kDa-like isoform X1 [K06689; EC 2.3.2.23]
ube2d4 (130525303): ubiquitin-conjugating enzyme E2 D4 [K06689; EC 2.3.2.23]
130531496: ubiquitin-conjugating enzyme E2 2-like isoform X1 [K06689; EC 2.3.2.23]
ube2d2 (130531576): ubiquitin-conjugating enzyme E2 D2 [K06689; EC 2.3.2.23]
130533448: ubiquitin-conjugating enzyme E2 D2-like [K06689; EC 2.3.2.23]
ikbkb (130526093): inhibitor of nuclear factor kappa-B kinase subunit beta [K07209; EC 2.7.11.10]
rel (130533845): proto-oncogene c-Rel [K09254]
ank2b (130522373): ankyrin-2 [K09255]
130526723: ankyrin-2 [K09255]
ube2nb (130519048): ubiquitin-conjugating enzyme E2Nb [K10580; EC 2.3.2.23]
ube2na (130536496): ubiquitin-conjugating enzyme E2Na [K10580; EC 2.3.2.23]
ube2v2 (130538306): ubiquitin-conjugating enzyme E2 variant 2 [K10704]
duox (130535906): dual oxidase 2 [K13411; EC 1.6.3.1, 1.11.1.-]
birc2 (130537988): baculoviral IAP repeat-containing protein 2 [K16060]
faf1 (130528307): FAS-associated factor 1 [K20703]
